Lycopene biosynthesis in Populus tomentosa

Class: Carotenoid biosynthesis. Proteins placed by automatic annotation (unreviewed entries).

Member: prolycopene isomerase (EC 5.2.1.13). Genes: A0A1L6K5P4, CRTISO (A0A1P8NRU4)
  7,7',9,9'-tetra-cis-lycopene = all-trans-lycopene [RHEA:30971]
